Citrate cycle (TCA cycle) in Anabaena variabilis (strain ATCC 29413 / PCC 7937)
Subsystem of Path2Models BMID000000140898, a genome-scale metabolic model of Anabaena variabilis (strain ATCC 29413 / PCC 7937). It holds 25 reactions and 28 genes.
The model assigns no subsystems; reactions are grouped by the KEGG pathway of their KEGG reaction, so a group may be only a fragment of its pathway. Arrows are two-way because the pipeline did not curate directions.

1. oxalosuccinate carboxy-lyase (2-oxoglutarate-forming) (MNXR5404_i), EC 1.1.1.41, 1.1.1.42, 4.1.1.-
   H(+) + oxalatosuccinate(3-) ⇌ CO(2) + 2-oxoglutarate  (intracellular)
   Genes: Ava_4831 or MetaCyc_GCY3_4893_MONOMER
   KEGG R00268

2. Isocitrate:NAD+ oxidoreductase (decarboxylating) (MNXR31728_i), EC 1.1.1.286, 1.1.1.41
   NAD(+) + isocitrate(3-) ⇌ NADH(2-) + CO(2) + 2-oxoglutarate  (intracellular)
   Genes: Ava_4831
   KEGG R00709

3. 2-oxoglutarate:ferredoxin oxidoreductase (decarboxylating) (MNXR3972_i), EC 1.2.7.3
   2 H(+) + CO(2) + 2 reduced ferredoxin + succinyl-CoA(5-) ⇌ CoA + 2 oxidized ferredoxin + 2-oxoglutarate  (intracellular)
   Genes: Ava_1765 or Ava_1927 or Ava_3460
   KEGG R01197

4. R00621 (MNXR59171_i), EC 1.2.4.2
   2 H(+) + 2-oxoglutarate + Thiamine diphosphate ⇌ CO(2) + 3-Carboxy-1-hydroxypropyl-ThPP  (intracellular)
   Genes: Ava_1765 or Ava_1927 or Ava_3460
   KEGG R00621

5. R03316 (MNXR59473_i), EC 1.2.4.2
   [Dihydrolipoyllysine-residue succinyltransferase] S-succinyldihydrolipoyllysine + Thiamine diphosphate ⇌ 3-Carboxy-1-hydroxypropyl-ThPP + Enzyme N6-(lipoyl)lysine  (intracellular)
   Genes: Ava_1765 or Ava_1927 or Ava_3460
   KEGG R03316

6. R03270 (MNXR59470_i), EC 1.2.4.1
   H(+) + [Dihydrolipoyllysine-residue acetyltransferase] S-acetyldihydrolipoyllysine + Thiamine diphosphate ⇌ 2-Hydroxyethyl-ThPP + Enzyme N6-(lipoyl)lysine  (intracellular)
   Genes: Ava_1491 or Ava_4276 or Ava_1765 or Ava_1927 or Ava_3176 or Ava_3460
   KEGG R03270

7. pyruvate:thiamin diphosphate acetaldehydetransferase (decarboxylating) (MNXR59103_i), EC 1.2.4.1, 2.2.1.6, 4.1.1.1
   H(+) + H(+) + pyruvate + Thiamine diphosphate ⇌ CO(2) + 2-Hydroxyethyl-ThPP  (intracellular)
   Genes: Ava_1491 or Ava_4276 or Ava_2035 or Ava_2757 or Ava_3533 or Ava_1765 or Ava_1927 or Ava_3176 or Ava_3460 or MetaCyc_GCY3_1508_MONOMER or MetaCyc_GCY3_4326_MONOMER
   KEGG R00014

8. pyruvate:ferredoxin 2-oxidoreductase (CoA-acetylating) (MNXR56605_i), EC 1.2.7.-, 1.2.7.1
   H(+) + CO(2) + reduced ferredoxin + acetyl-CoA(4-) ⇌ CoA + oxidized ferredoxin + pyruvate  (intracellular)
   Genes: Ava_1491 or Ava_1765 or Ava_1927 or Ava_3176 or Ava_3460 or Ava_4276 or Ava_1080 or Ava_3046
   KEGG R01196

9. ATP:oxaloacetate carboxy-lyase (transphosphorylating;phosphoenolpyruvate-forming) (MNXR4383_i), EC 4.1.1.49
   CO(2) + ADP + phosphoenolpyruvate ⇌ ATP + oxaloacetate  (intracellular)
   Genes: Ava_2134
   KEGG R00341

10. acetyl-CoA:oxaloacetate C-acetyltransferase (thioester-hydrolysing) (MNXR1298_i), EC 2.3.3.1, 2.3.3.3, 4.1.3.7
   H2O + acetyl-CoA(4-) + oxaloacetate ⇌ H(+) + CoA + citrate  (intracellular)
   Genes: Ava_2713 or MetaCyc_GCY3_2746_MONOMER
   KEGG R00351

11. citrate hydro-lyase (cis-aconitate-forming) (MNXR443_i), EC 4.2.1.3, 4.2.1.4
   H2O + cis-aconitate(3-) ⇌ citrate  (intracellular)
   Genes: Ava_0569 or MetaCyc_GCY3_572_MONOMER
   KEGG R01325

12. acetyl-CoA:oxaloacetate C-acetyltransferase [(pro-S)-carboxymethyl-forming, ADP-phosphorylating] (MNXR389_i), EC 2.3.3.8, 4.1.3.6
   CoA + citrate + ATP ⇌ acetyl-CoA(4-) + oxaloacetate + ADP + phosphate  (intracellular)
   Genes: Ava_2713
   KEGG R00352

13. acetyl-CoA:enzyme N6-(dihydrolipoyl)lysine S-acetyltransferase (MNXR15075_i), EC 2.3.1.12
   dihydrolipoylprotein + acetyl-CoA(4-) ⇌ CoA + [Dihydrolipoyllysine-residue acetyltransferase] S-acetyldihydrolipoyllysine  (intracellular)
   Genes: Ava_3176 or Ava_1491 or Ava_1765 or Ava_1927 or Ava_3460 or Ava_4276
   KEGG R02569

14. (S)-malate:NAD+ oxidoreductase (MNXR3464_i), EC 1.1.1.299, 1.1.1.37, 1.1.1.38
   H(+) + NADH(2-) + oxaloacetate ⇌ NAD(+) + (S)-malate  (intracellular)
   Genes: Ava_1273 or MetaCyc_GCY3_1287_MONOMER
   KEGG R00342

15. (S)-malate hydro-lyase (fumarate-forming) (MNXR2338_i), EC 4.2.1.2
   H2O + fumarate(2-) ⇌ (S)-malate  (intracellular)
   Genes: Ava_3556 or MetaCyc_GCY3_3602_MONOMER
   KEGG R01082

16. enzyme N6-(dihydrolipoyl)lysine:NAD+ oxidoreductase (MNXR60456_i), EC 1.8.1.4
   H(+) + NADH(2-) + Enzyme N6-(lipoyl)lysine ⇌ dihydrolipoylprotein + NAD(+)  (intracellular)
   Genes: Ava_1765 or Ava_1927 or Ava_3460 or Ava_1491 or Ava_3176 or Ava_4276
   KEGG R07618

17. succinyl-CoA:enzyme N6-(dihydrolipoyl)lysine S-succinyltransferase (MNXR15076_i), EC 2.3.1.61
   dihydrolipoylprotein + succinyl-CoA(5-) ⇌ CoA + [Dihydrolipoyllysine-residue succinyltransferase] S-succinyldihydrolipoyllysine  (intracellular)
   Genes: Ava_1765 or Ava_1927 or Ava_3460
   KEGG R02570

18. GTP:oxaloacetate carboxy-lyase (adding GTP;phosphoenolpyruvate-forming) (MNXR55831_i), EC 4.1.1.32
   H(+) + oxaloacetate + GTP ⇌ CO(2) + GDP(2-) + phosphoenolpyruvate  (intracellular)
   Genes: Ava_2134
   KEGG R00431

19. ITP:oxaloacetate carboxy-lyase (adding ITP; phosphoenolpyruvate-forming) (MNXR57656_i), EC 4.1.1.32, 4.1.1.49
   H(+) + CO(2) + phosphoenolpyruvate + IDP ⇌ ITP(3-) + oxaloacetate  (intracellular)
   Genes: Ava_2134
   KEGG R00726

20. Succinate:CoA ligase (IDP-forming) (MNXR59181_i), EC 6.2.1.4
   H(+) + phosphate + IDP + succinyl-CoA(5-) ⇌ CoA + succinate(2-) + ITP(3-)  (intracellular)
   Genes: Ava_1783 or Ava_1784
   KEGG R00727

21. Succinate:CoA ligase (ADP-forming) (MNXR4958_i), EC 6.2.1.4, 6.2.1.5
   ADP + phosphate + succinyl-CoA(5-) ⇌ CoA + succinate(2-) + ATP  (intracellular)
   Genes: Ava_1783 or Ava_1784
   KEGG R00405

22. Succinate:CoA ligase (GDP-forming) (MNXR55927_i), EC 6.2.1.4
   H(+) + CoA + succinate(2-) + GTP ⇌ GDP(2-) + phosphate + succinyl-CoA(5-)  (intracellular)
   Genes: Ava_1783 or Ava_1784
   KEGG R00432

23. Succinate:ubiquinone oxidoreductase (MNXR35686_i), EC 1.3.5.1
   succinate(2-) + Ubiquinone ⇌ Ubiquinol + fumarate(2-)  (intracellular)
   Genes: Ava_0523 or Ava_0936
   KEGG R02164

24. Isocitrate:NADP+ oxidoreductase (MNXR35657_i), EC 1.1.1.42
   H(+) + oxalatosuccinate(3-) + NADPH ⇌ NADP(+) + isocitrate(3-)  (intracellular)
   Genes: Ava_4831
   KEGG R01899

25. isocitrate hydro-lyase (cis-aconitate-forming) (MNXR30609_i), EC 4.2.1.3
   H2O + cis-aconitate(3-) ⇌ isocitrate(3-)  (intracellular)
   Genes: Ava_0569
   KEGG R01900

Genes: Ava_1491, Ava_4276, Ava_2035, Ava_2757, Ava_3533, Ava_1765, Ava_1927, Ava_3176, Ava_3460, MetaCyc_GCY3_1508_MONOMER, MetaCyc_GCY3_4326_MONOMER, Ava_1783, Ava_1784, Ava_4831, MetaCyc_GCY3_4893_MONOMER, Ava_3556, MetaCyc_GCY3_3602_MONOMER, Ava_0569, MetaCyc_GCY3_572_MONOMER, Ava_2713, MetaCyc_GCY3_2746_MONOMER, Ava_1273, MetaCyc_GCY3_1287_MONOMER, Ava_1080, Ava_3046, Ava_2134, Ava_0523, Ava_0936